Organism: Rattus norvegicus (translated from human by orthology)
Evidence: text mining, prediction, high-throughput screens or automatic expansion of pathway diagrams; not curated as such by hand

Text-mined or predicted regulation:
- A0A8I6APA0 induces transcription of [this gene product] [ExTRI; PMID 17395694]
- Ncoa2 induces transcription of [this gene product] [ExTRI; PMID 17395694]
- Transcription factors without a cited paper, each regulates transcription of [this gene product]: A0A8I5ZMQ8, Tfap2c [PAZAR, DoRothEA confidence D]

Target: Klrc1
Identifier: A0A0G2JUX8